Organism: Desulfococcus multivorans DSM 2059, genome GCF_002009335.2 (Thermodesulfobacteriota); 7 of 16 orthologous groups of one pathway present.

- RpoA, DNA-directed RNA polymerase, alpha subunit/40 kD subunit (COG0202): B2D07_RS14655 (WP_234979214.1, 332 aa)
- RpoB, DNA-directed RNA polymerase, beta subunit/140 kD subunit (COG0085): B2D07_RS14815 (WP_020878813.1, 1377 aa)
- RpoC, DNA-directed RNA polymerase, beta' subunit/160 kD subunit (COG0086): B2D07_RS14810 (WP_200809353.1, 1445 aa)
- RpoD, DNA-directed RNA polymerase, sigma subunit (sigma70/sigma32) (COG0568): B2D07_RS10555 (WP_040416702.1, 327 aa), B2D07_RS11865 (WP_276327574.1, 586 aa)
- RpoE, DNA-directed RNA polymerase specialized sigma subunit, sigma24 family (COG1595): B2D07_RS01105 (WP_052018517.1, 200 aa), B2D07_RS13195 (WP_020875899.1, 214 aa), B2D07_RS18650 (WP_020875450.1, 199 aa)
- RpoN, DNA-directed RNA polymerase specialized sigma subunit, sigma54 homolog (COG1508): B2D07_RS04975 (WP_020876964.1, 483 aa)
- RpoZ, DNA-directed RNA polymerase, subunit K/omega (COG1758): B2D07_RS06465 (WP_020876546.1, 67 aa)
Not found in this genome: RpoE (COG3343), RpoEps (COG5503), RpoF (COG1460), FliA (COG1191), RPB5 (COG2012), RPB7 (COG1095), RPB9 (COG1594), RPB11 (COG1761), RPC10 (COG1996)

Pathway or system: RNA polymerase.
